A KEGG organism pathway
Organism: Gemmata obscuriglobus (Prokaryotes > Bacteria > Planctomycetota > Gemmata)
Genes are placed on KEGG's reference pathway by orthology. The organism may not use every step.

## Reactions
- Chloroacetaldehyde => Chloroacetic acid. Chloroacetaldehyde + NAD+ + H2O <=> Chloroacetic acid + NADH + H+ (R05286, EC 1.2.1.3). Catalysed by aldehyde dehydrogenase (NAD+): C1280_25950, C1280_35565.
- trans-3-Chloroallyl aldehyde => trans-3-Chloroacrylic acid. trans-3-Chloroallyl aldehyde + H2O <=> trans-3-Chloroacrylic acid + 2 H+ (R05237, EC 1.2.1.3). Catalysed by aldehyde dehydrogenase (NAD+): C1280_25950, C1280_35565.
- cis-3-Chloroallyl aldehyde => cis-3-Chloroacrylic acid. cis-3-Chloroallyl aldehyde + H2O <=> cis-3-Chloroacrylic acid + 2 H+ (R05238, EC 1.2.1.3). Catalysed by aldehyde dehydrogenase (NAD+): C1280_25950, C1280_35565.

Name of this pathway: Chloroalkane and chloroalkene degradation - Gemmata obscuriglobus
KEGG pathway gog00625
Class: Metabolism > Xenobiotics biodegradation and metabolism
